One subsystem of EMBL GEMs Desulfotomaculum acetoxidans DSM 771, a genome-scale metabolic model of Desulfotomaculum acetoxidans DSM 771: 3 reactions and 1 gene.
The model file names no subsystems; reactions are grouped by the subsystem or pathway that their identifiers have in BiGG, VMH, KEGG or MetaCyc, so a group may be only a fragment of its pathway.

1. FACOALPREPH
   ATP + CoA + Phthiocerol precursor → AMP + Diphosphate + Phthiocerol precursor bound coenzyme A  (cytosol)

2. PREPTTA
   Acyl carrier protein + Phthiocerol precursor bound coenzyme A ⇌ CoA + Phthiocerol precursor bound ACP  (cytosol)

3. PREPHACPH
   H2O + Phthiocerol precursor bound ACP → Acyl carrier protein + H+ + Phthiocerol precursor  (cytosol)
   Genes: WP_052292950.1

Subsystem: Membrane Metabolism